# Shigellosis - Pipistrellus kuhlii (Kuhl's pipistrelle)
KEGG pathway pkl05131
Organism: Pipistrellus kuhlii (Kuhl's pipistrelle) (Eukaryotes > Animals > Mammals > Chiroptera)
Projected from a reference pathway through KEGG orthologs, so not all of it need apply to this organism.
Class: Human Diseases > Infectious disease: bacterial

Interactions and regulation (reference wiring, genes placed by orthology):
* The complex of VCL + TLN1/TLN2 activates ACTG1/ACTB.
* The complex of ITGA5 + ITGB1 activates SRC and PTK2.
* The complex of ITGA5 + ITGB1 binds ACTN4/ACTN1, ILK and TLN1/TLN2.
* TLN1/TLN2 binds VCL.
* ILK activates ACTG1/ACTB.
* ACTN4/ACTN1 activates ACTG1/ACTB.
* PTK2 binds TLN1/TLN2.
* PTK2 activates CTTN/HCLS1, the complex of BCAR1 + CRK/CRKL and PXN by phosphorylation.
* PTK2 indirectly activates RHOA/118703292 [RHOA]/118715172 [RHOA].
* RHOA/118703292 [RHOA]/118715172 [RHOA] activates DIAPH1 and ROCK1/ROCK2.
* DIAPH1 indirectly activates ACTG1/ACTB.
* ROCK1/ROCK2 activates MYL2 group (MYL2, MYL5, MYL7, MYL9, MYL10, MYL11, 118708329 [MYL12], 118708330 [MYL12]) by phosphorylation.
* MYL2 group indirectly activates ACTG1/ACTB.
* PXN activates the complex of BCAR1 + CRK/CRKL.
* PXN indirectly activates CDC42.
* The complex of BCAR1 + CRK/CRKL activates ELMO1/ELMO2.
* CTTN/HCLS1 activates CRK/CRKL and ACTR2 group (ACTR2, ACTR3B, ACTR3, ARPC5L, ARPC5, ARPC4, ARPC3, ARPC1A, ARPC1B, ARPC2, 118724439 [ARPC3], 118720257 [ARPC1A_B]).
* ACTR2 group activates ACTG1/ACTB.
* SRC binds TLN1/TLN2.
* SRC activates CTTN/HCLS1, the complex of BCAR1 + CRK/CRKL and PXN by phosphorylation.
* SRC indirectly activates RHOA/118703292 [RHOA]/118715172 [RHOA].
* The complex of DOCK1 + ELMO1/ELMO2 activates RAC1.
* RAC1 activates WASF1/WASF2.
* WASF1/WASF2 activates ACTR2 group.
* CDC42 binds WASL.
* WASL activates ACTR2 group.
* WASL binds VCL.
* VCL binds PFN3 group (PFN3, PFN4, PFN2, PFN1).
* 1-Phosphatidyl-1D-myo-inositol 5-phosphate activates EGFR.
* EGFR activates PIK3CB group (PIK3CB, PIK3CA, PIK3CD, PIK3R1, PIK3R2, 118722550 [PIK3R1_2_3]).
* PIK3CB group activates Phosphatidylinositol-3,4,5-trisphosphate.
* Phosphatidylinositol-3,4,5-trisphosphate activates CYTH1 group (CYTH1, CYTH3, CYTH2, CYTH4) and AKT2/AKT1/AKT3.
* CYTH1 group activates ARF6.
* ARF6 activates 118705104 [ARF1_2]/118705106 [ARF1_2].
* 118705104 [ARF1_2]/118705106 [ARF1_2] activates WASF1/WASF2.
* AKT2/AKT1/AKT3 activates MDM2 by phosphorylation.
* AKT2/AKT1/AKT3 indirectly activates RPS6KB2/RPS6KB1 by phosphorylation.
* AKT2/AKT1/AKT3 inhibits FOXO1 group (FOXO1, FOXO3, FOXO4, FOXO6) and GSK3A/GSK3B by phosphorylation.
* MDM2 inhibits TP53.
* TP53 induces expression of BCL2L1 and BCL2.
* ATM activates TP53.
* PLCB3 group (PLCB3, PLCB4, PLCB1, PLCB2, PLCD1, PLCD4, PLCD3, PLCE1, PLCG1, PLCG2, PLCZ1) activates D-myo-Inositol 1,4,5-trisphosphate.
* D-myo-Inositol 1,4,5-trisphosphate activates ITPR1/ITPR2/ITPR3.
* ITPR1/ITPR2/ITPR3 activates Calcium cation.
* Calcium cation activates CAST.
* CAST inhibits the complex of CAPNS1 + CAPN1/CAPN2.
* CAPN1/CAPN2 inhibits TP53 by phosphorylation.
* BNIP3/118714118 [BNIP3] activates PPID.
* The complex of HK3 group (HK3, HK2, HKDC1, HK1) + VDAC1 indirectly inhibits BAX.
* BAX indirectly activates 118717745 [CYC]/118727795 [CYC].
* IL1B activates IL1R1.
* IL1R1 indirectly activates TRAF6.
* TRAF6 activates the complex of TAB1/TAB2/TAB3 + MAP3K7.
* The complex of TAB1/TAB2/TAB3 + MAP3K7 activates CHUK/IKBKB by phosphorylation.
* Lipopolysaccharide activates CD14.
* CD14 activates TLR4.
* TLR4 indirectly activates TRAF6.
* 118712751 [CASP4]/118713780 [CASP4] indirectly activates IL1B and IL18.
* TNF activates TNFRSF1A.
* TNFRSF1A activates the complex of TRAF2/TRAF5 + RIPK1.
* The complex of TRAF2/TRAF5 + RIPK1 activates the complex of TAB1/TAB2/TAB3 + MAP3K7.
* TLR5 indirectly activates TRAF6.
* The complex of UBE2N + UBE2V1/UBE2V2/118703458 [UBE2V] activates TRAF2/TRAF5 by ubiquitination.
* TNIP1 inhibits IKBKG.
* The complex of CHUK/IKBKB + IKBKG phosphorylates NFKBIA/NFKBIB.
* NFKBIA/NFKBIB dissociates from the complex of NFKB1 + RELA.
* The complex of NFKB1 + RELA induces expression of TNF, CXCL8 and TIFA.
* The complex of RBX1 group (RBX1, CUL1, SKP1, 118708118 [SKP1], 118708719 [SKP1], 118712644 [SKP1]) + FBXW11/BTRC + UBE2D3 group (UBE2D3, UBE2D2, UBE2D4, UBE2D1, 118708015 [UBE2D], 118719965 [UBE2D]) activates NFKBIA/NFKBIB by ubiquitination.
* U2AF1 induces expression of CXCL8, CCL5, CSF2 and IL1B.
* Diacylglycerol activates PRKCD/PRKCE/PRKCQ.
* PRKCD/PRKCE/PRKCQ indirectly activates TRAF2.
* TRAF2 activates RIPK1.
* RIPK1 activates the complex of TAB1/TAB2/TAB3 + MAP3K7.
* The complex of RBCK1 + RNF31 + SHARPIN activates RIPK1 by ubiquitination.
* Diacylglycerol indirectly activates the complex of BCL10 + MALT1.
* The complex of BCL10 + MALT1 activates TRAF6.
* D-glycero-beta-D-manno-Heptose 1,7-bisphosphate indirectly activates TIFA.
* TIFA activates TRAF6.
* The complex of UBE2V1/UBE2V2/118703458 [UBE2V] + UBE2N activates TRAF6.
* The complex of NOD1 + ARHGEF2 activates RIPK2.
* RIPK2 activates CHUK/IKBKB by phosphorylation.
* RIPK2 indirectly activates MAPK9/MAPK10/MAPK8.
* RIPK2 indirectly induces expression of BCL2.
* BCL2 inhibits PPID.
* MAPK9/MAPK10/MAPK8 activates JUN by phosphorylation.
* CGAS activates STING1 via Cyclic GMP-AMP.
* 118705104 [ARF1_2]/118705106 [ARF1_2] activates STING1.
* STING1 activates TBK1.
* TBK1 activates IRF3.
* IRF3 induces expression of IFNB1.
* MAPK3/MAPK1 activates RPS6KA5 by phosphorylation.
* RPS6KA5 activates 118704648 [H3] group (118704648 [H3], 118711489 [H3], 118721140 [H3], 118721163 [H3], 118727357 [H3], 118727359 [H3], 118727360 [H3], 118727361 [H3], 118727438 [H3], 118727675 [H3]) and CBX3 by phosphorylation.
* 118704648 [H3] group induces expression of CXCL8.
* CBX3 induces expression of CXCL8.
* The complex of ATG16L1 + ATG5 + ATG12 activates MAP1LC3A/MAP1LC3B/118725824 [MAP1LC].
* MYD88 indirectly activates TBK1.
* RRAGB group (RRAGB, RRAGA, RRAGD, RRAGC) activates MTOR/RPTOR/AKT1S1.
* 1-Phosphatidyl-1D-myo-inositol 3-phosphate binds WIPI2/WIPI1.
* WIPI2/WIPI1 binds TECPR1.
* TECPR1 binds ATG5.
* MAP1LC3A/MAP1LC3B/118725824 [MAP1LC] binds SQSTM1 and CALCOCO2.
* CALCOCO2 binds UBA52 group (UBA52, RPS27A, UBB, UBC, 118704993 [RP-L40e], 118705128 [RP-L40e], 118705305 [RP-L40e], 118711657 [RP-L40e], 118728676 [RP-L40e], 118731177 [RP-L40e], 118702284 [RP-S27Ae], 118704098 [RP-S27Ae], 118709183 [RP-S27Ae], 118728932 [RP-S27Ae], 118729933 [RP-S27Ae]) and SEPTIN2 group (SEPTIN2, SEPTIN12, SEPTIN9, SEPTIN3, SEPTIN11, SEPTIN8, SEPTIN6, SEPTIN7, 118721448 [SEPT7]).
* SQSTM1 binds UBA52 group and SEPTIN2 group.
* C3/118731250 [C3] is linked to ATG16L1 (relation type not given).
* ATG16L1 is linked to MAP1LC3A/MAP1LC3B/118725824 [MAP1LC] (relation type not given).
* FNBP1/FNBP1L indirectly inhibits SQSTM1 and CALCOCO2.
* NAIP activates NLRC4.
* NLRC4 activates 118704942 [PYCARD].
* GLMN inhibits NLRP3 and NLRC4.
* NLRP3 activates 118704942 [PYCARD].

Genes:
* HK3 (118711850): hexokinase-3 isoform X1 [K00844; EC 2.7.1.1]
* HK2 (118717581): hexokinase-2 isoform X1 [K00844; EC 2.7.1.1]
* HKDC1 (118719161): hexokinase HKDC1 isoform X1 [K00844; EC 2.7.1.1]
* HK1 (118719162): hexokinase-1 isoform X1 [K00844; EC 2.7.1.1]
* PIK3C3 (118707790): phosphatidylinositol 3-kinase catalytic subunit type 3 isoform X1 [K00914; EC 2.7.1.137]
* PIK3CB (118715291): phosphatidylinositol 4,5-bisphosphate 3-kinase catalytic subunit beta isoform isoform X1 [K00922; EC 2.7.1.153]
* PIK3CA (118722506): phosphatidylinositol 4,5-bisphosphate 3-kinase catalytic subunit alpha isoform isoform X1 [K00922; EC 2.7.1.153]
* PIK3CD (118731984): phosphatidylinositol 4,5-bisphosphate 3-kinase catalytic subunit delta isoform isoform X1 [K00922; EC 2.7.1.153]
* PLCG1 (118708113): 1-phosphatidylinositol 4,5-bisphosphate phosphodiesterase gamma-1 isoform X1 [K01116; EC 3.1.4.11]
* CAPN1 (118714933): calpain-1 catalytic subunit isoform X1 [K01367; EC 3.4.22.52]
* BAX (118712174): apoptosis regulator BAX isoform X1 [K02159]
* BCL2 (118707440): apoptosis regulator Bcl-2 isoform X1 [K02161]
* NFKB1 (118703354): nuclear factor NF-kappa-B p105 subunit isoform X1 [K02580]
* NFKBIB (118702448): NF-kappa-B inhibitor beta [K02581]
* PIK3R1 (118703803): phosphatidylinositol 3-kinase regulatory subunit alpha isoform X1 [K02649]
* 118722550: phosphatidylinositol 3-kinase regulatory subunit gamma [K02649]
* PIK3R2 (118725879): phosphatidylinositol 3-kinase regulatory subunit beta isoform X1 [K02649]
* RIPK1 (118724462): receptor-interacting serine/threonine-protein kinase 1 isoform X1 [K02861; EC 2.7.11.1]
* 118704993: ubiquitin-like [K02927]
* 118705128: ubiquitin-60S ribosomal protein L40-like [K02927]
* 118705305: ubiquitin-like [K02927]
* 118711657: ubiquitin-60S ribosomal protein L40-like [K02927]
* UBA52 (118725813): ubiquitin-60S ribosomal protein L40 [K02927]
* 118728676: ubiquitin-60S ribosomal protein L40-like [K02927]
* 118731177: ubiquitin-like [K02927]
* 118702284: ubiquitin-40S ribosomal protein S27a-like [K02977]
* 118704098: ubiquitin-40S ribosomal protein S27a-like [K02977]
* 118709183: ubiquitin-40S ribosomal protein S27a-like [K02977]
* RPS27A (118717375): ubiquitin-40S ribosomal protein S27a [K02977]
* 118728932: ubiquitin-40S ribosomal protein S27a [K02977]
* 118729933: ubiquitin-40S ribosomal protein S27a-like [K02977]
* GSK3B (118724168): glycogen synthase kinase-3 beta isoform X1 [K03083; EC 2.7.11.26]
* 118708118: S-phase kinase-associated protein 1-like [K03094]
* 118708719: S-phase kinase-associated protein 1 [K03094]
* SKP1 (118711893): S-phase kinase-associated protein 1 [K03094]
* 118712644: S-phase kinase-associated protein 1-like [K03094]
* TNF (118716986): tumor necrosis factor [K03156]
* TNFRSF1A (118728672): tumor necrosis factor receptor superfamily member 1A [K03158]
* TRAF2 (118707045): TNF receptor-associated factor 2 [K03173; EC 2.3.2.27]
* TRAF6 (118712509): TNF receptor-associated factor 6 [K03175; EC 2.3.2.27]
* CUL1 (118714188): cullin-1 isoform X1 [K03347]
* FBXW11 (118711555): F-box/WD repeat-containing protein 11 isoform X1 [K03362]
* BTRC (118718907): F-box/WD repeat-containing protein 1A isoform X1 [K03362]
* CAPN2 (118727621): calpain-2 catalytic subunit [K03853; EC 3.4.22.53]
* RBX1 (118730800): E3 ubiquitin-protein ligase RBX1 [K03868; EC 2.3.2.32]
* 118731250: complement C3-like [K03990]
* C3 (118731258): complement C3 [K03990]
* CAST (118703554): calpastatin isoform X1 [K04281]
* EGFR (118727800): epidermal growth factor receptor [K04361; EC 2.7.10.1]
* MAPK3 (118704886): mitogen-activated protein kinase 3 [K04371; EC 2.7.11.24]
* MAPK1 (118725266): mitogen-activated protein kinase 1 isoform X1 [K04371; EC 2.7.11.24]
* IL1R1 (118727943): interleukin 1 receptor type I [K04386]
* CD14 (118711536): monocyte differentiation antigen CD14 isoform X1 [K04391]
* RAC1 (118710908): ras-related C3 botulinum toxin substrate 1 isoform X1 [K04392]
* CDC42 (118722445): cell division control protein 42 homolog isoform X1 [K04393]
* 118712751: caspase-13-like isoform X1 [K04394; EC 3.4.22.57, 3.4.22.64]
* 118713780: caspase-13-like [K04394; EC 3.4.22.57, 3.4.22.64]
* TAB1 (118728922): TGF-beta-activated kinase 1 and MAP3K7-binding protein 1 [K04403]
* TAB2 (118705059): TGF-beta-activated kinase 1 and MAP3K7-binding protein 2 isoform X1 [K04404]
* MAP3K7 (118705284): mitogen-activated protein kinase kinase kinase 7 isoform X1 [K04427; EC 2.7.11.25]
* CRK (118702581): adapter molecule crk isoform X1 [K04438]
* CRKL (118725386): crk-like protein isoform X1 [K04438]
* MAPK9 (118725940): mitogen-activated protein kinase 9 isoform X1 [K04440; EC 2.7.11.24]
* MAPK10 (118728660): mitogen-activated protein kinase 10 isoform X1 [K04440; EC 2.7.11.24]
* MAPK8 (118732117): mitogen-activated protein kinase 8 isoform X1 [K04440; EC 2.7.11.24]
* MAPK13 (118705126): mitogen-activated protein kinase 13 [K04441; EC 2.7.11.24]
* MAPK14 (118705127): mitogen-activated protein kinase 14 isoform X1 [K04441; EC 2.7.11.24]
* MAPK12 (118714740): mitogen-activated protein kinase 12 [K04441; EC 2.7.11.24]
* MAPK11 (118714741): mitogen-activated protein kinase 11 isoform X1 [K04441; EC 2.7.11.24]
* RPS6KA5 (118713345): ribosomal protein S6 kinase alpha-5 isoform X1 [K04445; EC 2.7.11.1]
* JUN (118722794): transcription factor AP-1 [K04448]
* TP53 (118726809): cellular tumor antigen p53 [K04451]
* AKT2 (118702383): RAC-beta serine/threonine-protein kinase [K04456; EC 2.7.11.1]
* AKT1 (118714856): RAC-alpha serine/threonine-protein kinase isoform X1 [K04456; EC 2.7.11.1]
* AKT3 (118727672): RAC-gamma serine/threonine-protein kinase isoform X1 [K04456; EC 2.7.11.1]
* CHUK (118719404): inhibitor of nuclear factor kappa-B kinase subunit alpha isoform X1 [K04467; EC 2.7.11.10]
* 118703292: transforming protein RhoA-like [K04513]
* 118715172: transforming protein RhoA-like isoform X1 [K04513]
* RHOA (118715673): transforming protein RhoA [K04513]
* ROCK1 (118707729): rho-associated protein kinase 1 isoform X1 [K04514; EC 2.7.11.39]
* IL1B (118717646): interleukin-1 beta isoform X1 [K04519]
* BCL2L1 (118707390): bcl-2-like protein 1 isoform X1 [K04570]
* RPS6KB2 (118706947): ribosomal protein S6 kinase beta-2 isoform X1 [K04688; EC 2.7.11.1]
* RPS6KB1 (118726541): ribosomal protein S6 kinase beta-1 isoform X1 [K04688; EC 2.7.11.1]
* ATM (118712974): serine-protein kinase ATM isoform X1 [K04728; EC 2.7.11.1]
* MYD88 (118715489): myeloid differentiation primary response protein MyD88 isoform X1 [K04729]
* NFKBIA (118726764): NF-kappa-B inhibitor alpha [K04734]
* RELA (118706879): transcription factor p65 isoform X1 [K04735]
* ITPR1 (118715601): inositol 1,4,5-trisphosphate receptor type 1 isoform X1 [K04958]
* ITPR2 (118730836): inositol 1,4,5-trisphosphate receptor type 2 isoform X1 [K04959]
* ITPR3 (118705642): inositol 1,4,5-trisphosphate receptor type 3 isoform X1 [K04960]
* TBK1 (118730716): serine/threonine-protein kinase TBK1 isoform X1 [K05410; EC 2.7.11.10]
* IRF3 (118712200): interferon regulatory factor 3 isoform X1 [K05411]
* IFNB1 (118716770): interferon beta [K05415]
* CSF2 (118711341): granulocyte-macrophage colony-stimulating factor [K05427]
* IL18 (118712991): interleukin-18 isoform X1 [K05482]
* ACTG1 (118704529): actin, cytoplasmic 2 [K05692]
* ACTB (118710780): actin, cytoplasmic 1 [K05692]
* ACTN4 (118702394): alpha-actinin-4 isoform X1 [K05699]
* ACTN1 (118716253): alpha-actinin-1 isoform X1 [K05699]
* VCL (118719121): vinculin isoform X1 [K05700]
* SRC (118707487): proto-oncogene tyrosine-protein kinase Src isoform X1 [K05704; EC 2.7.10.2]
* ITGB1 (118727948): integrin beta-1 isoform X1 [K05719]
* PTK2 (118718637): focal adhesion kinase 1 isoform X1 [K05725; EC 2.7.10.2]
* BCAR1 (118720505): breast cancer anti-estrogen resistance 1 [K05726]
* DIAPH1 (118711855): protein diaphanous homolog 1 isoform X1 [K05740]
* WASF2 (118724720): wiskott-Aldrich syndrome protein family member 2 isoform X1 [K05748]
* WASF1 (118705615): wiskott-Aldrich syndrome protein family member 1 isoform X1 [K05753]
* ARPC5L (118704410): actin-related protein 2/3 complex subunit 5-like protein [K05754]
* ARPC5 (118721555): actin-related protein 2/3 complex subunit 5 [K05754]
* ARPC4 (118715210): actin-related protein 2/3 complex subunit 4 [K05755]
* 118724439: actin-related protein 2/3 complex subunit 3-like [K05756]
* ARPC3 (118725471): actin-related protein 2/3 complex subunit 3 isoform X1 [K05756]
* ARPC1A (118703235): actin-related protein 2/3 complex subunit 1A isoform X1 [K05757]
* ARPC1B (118703236): actin-related protein 2/3 complex subunit 1B [K05757]
* 118720257: actin-related protein 2/3 complex subunit 1A-like [K05757]
* ARPC2 (118709912): actin-related protein 2/3 complex subunit 2 isoform X1 [K05758]
* PFN3 (118710689): profilin-3 [K05759]
* PFN4 (118717801): profilin-4 [K05759]
* PFN2 (118722310): profilin-2 isoform X1 [K05759]
* PFN1 (118727016): profilin-1 [K05759]
* PXN (118725402): paxillin [K05760]
* PLCD1 (118715487): 1-phosphatidylinositol 4,5-bisphosphate phosphodiesterase delta-1 isoform X1 [K05857; EC 3.1.4.11]
* PLCD4 (118717010): 1-phosphatidylinositol 4,5-bisphosphate phosphodiesterase delta-4 isoform X1 [K05857; EC 3.1.4.11]
* PLCD3 (118726225): 1-phosphatidylinositol 4,5-bisphosphate phosphodiesterase delta-3 isoform X1 [K05857; EC 3.1.4.11]
* PLCB3 (118707269): 1-phosphatidylinositol 4,5-bisphosphate phosphodiesterase beta-3 isoform X1 [K05858; EC 3.1.4.11]
* PLCB4 (118707553): 1-phosphatidylinositol 4,5-bisphosphate phosphodiesterase beta-4 isoform X1 [K05858; EC 3.1.4.11]
* PLCB1 (118708478): 1-phosphatidylinositol 4,5-bisphosphate phosphodiesterase beta-1 isoform X1 [K05858; EC 3.1.4.11]
* PLCB2 (118723641): 1-phosphatidylinositol 4,5-bisphosphate phosphodiesterase beta-2 isoform X1 [K05858; EC 3.1.4.11]
* PLCG2 (118720533): 1-phosphatidylinositol 4,5-bisphosphate phosphodiesterase gamma-2 isoform X1 [K05859; EC 3.1.4.11]
* PLCE1 (118719315): 1-phosphatidylinositol 4,5-bisphosphate phosphodiesterase epsilon-1 isoform X1 [K05860; EC 3.1.4.11]
* PLCZ1 (118730728): 1-phosphatidylinositol 4,5-bisphosphate phosphodiesterase zeta-1 [K05861; EC 3.1.4.11]
* VDAC1 (118710789): voltage-dependent anion-selective channel protein 1 [K05862]
* PPID (118711128): peptidyl-prolyl cis-trans isomerase D isoform X1 [K05864; EC 5.2.1.8]
* PRKCD (118715126): protein kinase C delta type isoform X1 [K06068; EC 2.7.11.13]
* CTTN (118706933): src substrate cortactin isoform X1 [K06106]
* HCLS1 (118724693): hematopoietic lineage cell-specific protein [K06106]
* CD44 (118713637): CD44 antigen isoform X1 [K06256]
* TLN1 (118716319): talin [K06271]
* TLN2 (118720040): talin [K06271]
* ILK (118712967): integrin-linked protein kinase isoform X1 [K06272; EC 2.7.11.1]
* ITGA5 (118729395): integrin alpha-5 isoform X1 [K06484]
* MDM2 (118729242): E3 ubiquitin-protein ligase Mdm2 isoform X1 [K06643; EC 2.3.2.27]
* UBE2D3 (118703443): ubiquitin-conjugating enzyme E2 D3 isoform X1 [K06689; EC 2.3.2.23]
* 118708015: ubiquitin-conjugating enzyme E2 D2-like [K06689; EC 2.3.2.23]
* UBE2D2 (118711653): ubiquitin-conjugating enzyme E2 D2 [K06689; EC 2.3.2.23]
* UBE2D4 (118718000): ubiquitin-conjugating enzyme E2 D4 isoform X1 [K06689; EC 2.3.2.23]
* UBE2D1 (118719239): ubiquitin-conjugating enzyme E2 D1 isoform X1 [K06689; EC 2.3.2.23]
* 118719965: ubiquitin-conjugating enzyme E2 D2-like isoform X1 [K06689; EC 2.3.2.23]
* FOXO1 (118730644): forkhead box protein O1 [K07201]
* MTOR (118732041): serine/threonine-protein kinase mTOR isoform X1 [K07203; EC 2.7.11.1]
* RPTOR (118704472): regulatory associated protein of mTOR [K07204]
* IKBKB (118728482): inhibitor of nuclear factor kappa-B kinase subunit beta isoform X1 [K07209; EC 2.7.11.10]
* IKBKG (118706407): NF-kappa-B essential modulator isoform X1 [K07210]
* BCL10 (118722736): B-cell CLL/lymphoma 10 [K07368]
* MALT1 (118708261): mucosa-associated lymphoid tissue lymphoma translocation protein 1 isoform X1 [K07369; EC 3.4.22.-]
* 118705104: ADP-ribosylation factor 1-like [K07937]
* 118705106: ADP-ribosylation factor 1-like [K07937]
* ARF6 (118718713): ADP-ribosylation factor 6 [K07941]
* PIK3R4 (118715355): phosphoinositide 3-kinase regulatory subunit 4 isoform X1 [K08333; EC 2.7.11.1]
* 118702047: LOW QUALITY PROTEIN: beclin-2-like [K08334]
* BECN1 (118726431): beclin-1 isoform X1 [K08334]
* BECN2 (118727599): beclin-2 [K08334]
* ATG12 (118703888): ubiquitin-like protein ATG12 isoform X1 [K08336]
* ATG5 (118705389): autophagy protein 5 isoform X1 [K08339]
* CAPNS1 (118720447): calpain small subunit 1 [K08583]
* NOD1 (118727809): nucleotide-binding oligomerization domain-containing protein 1 [K08727]
* 118717745: cytochrome c-like [K08738]
* 118727795: cytochrome c [K08738]
* UBB (118704679): polyubiquitin-B [K08770]
* UBC (118710440): polyubiquitin-C isoform X1 [K08770]
* GSK3A (118702311): glycogen synthase kinase-3 alpha isoform X1 [K08822; EC 2.7.11.26]
* RIPK2 (118718487): receptor-interacting serine\/threonine-protein kinase 2 [K08846; EC 2.7.11.1]
* FOXO3 (118705865): forkhead box protein O3 [K09408]
* TRAF5 (118721522): TNF receptor-associated factor 5 isoform X1 [K09849]
* CXCL8 (118709059): interleukin-8 [K10030]
* TLR4 (118716098): toll-like receptor 4 [K10160]
* TLR5 (118727639): toll-like receptor 5 [K10168]
* MYL2 (118725474): myosin regulatory light chain 2, ventricular/cardiac muscle isoform [K10351]
* MAP1LC3A (118708409): microtubule-associated proteins 1A/1B light chain 3A [K10435]
* MAP1LC3B (118720588): microtubule-associated proteins 1A/1B light chain 3B [K10435]
* 118725824: microtubule-associated proteins 1A/1B light chain 3B [K10435]
* UBE2N (118730634): ubiquitin-conjugating enzyme E2 N [K10580; EC 2.3.2.23]
* RBCK1 (118708002): ranBP-type and C3HC4-type zinc finger-containing protein 1 [K10630; EC 2.3.2.31]
* 118703458: ubiquitin-conjugating enzyme E2 variant [K10704]
* UBE2V1 (118707453): ubiquitin-conjugating enzyme E2 variant [K10704]
* UBE2V2 (118718437): ubiquitin-conjugating enzyme E2 variant [K10704]
* 118704648: histone H3.3A [K11253]
* 118711489: histone H3.3 type 1-like [K11253]
* 118721140: histone H3 [K11253]
* 118721163: histone H3-like [K11253]
* 118727357: histone H3.1 [K11253]
* 118727359: histone H3.1 isoform X1 [K11253]
* 118727360: histone H3.1 [K11253]
* 118727361: histone H3.1 [K11253]
* 118727438: uncharacterized protein LOC118727438 [K11253]
* 118727675: histone H3.3A [K11253]
* CBX3 (118727853): chromobox protein 3 [K11586]
* RNF31 (118725800): E3 ubiquitin-protein ligase RNF31 isoform X1 [K11974; EC 2.3.2.31]
* FOXO4 (118704149): forkhead box protein O4 [K12358]
* ELMO1 (118727802): engulfment and cell motility protein 1 [K12366]
* CCL5 (118726321): C-C motif chemokine 5 [K12499]
* STING1 (118711644): stimulator of interferon genes protein [K12654]
* MYL5 (118707132): LOW QUALITY PROTEIN: myosin light chain 5 [K12753]
* MYL7 (118717996): myosin regulatory light chain 2, atrial isoform isoform X1 [K12754]
* MYL9 (118707702): myosin regulatory light polypeptide 9 [K12755]
* MYL10 (118702716): myosin regulatory light chain 10 isoform X1 [K12756]
* 118708329: myosin regulatory light polypeptide 9 isoform X1 [K12757]
* 118708330: myosin regulatory light chain 12B isoform X1 [K12757]
* MYL11 (118704821): myosin regulatory light chain 2, skeletal muscle isoform [K12758]
* ARHGEF2 (118721364): Rho guanine nucleotide exchange factor 2 [K12791]
* TAB3 (118719873): TAK1-binding protein 3 [K12793]
* 118704942: apoptosis-associated speck-like protein containing a CARD isoform X1 [K12799]
* NLRP3 (118726063): NACHT, LRR and PYD domains-containing protein 3 [K12800]
* NLRC4 (118717129): NLR family CARD domain-containing protein 4 [K12805]
* NAIP (118703864): baculoviral IAP repeat-containing protein 1 [K12807]
* U2AF1 (118723899): splicing factor U2AF 35 kDa subunit [K12836]
* DOCK1 (118719583): dedicator of cytokinesis protein 1 [K13708]
* SQSTM1 (118725939): sequestosome-1 isoform X1 [K14381]
* 118714118: BCL2/adenovirus E1B 19 kDa protein-interacting protein 3 [K15464]
* BNIP3 (118719576): BCL2/adenovirus E1B 19 kDa protein-interacting protein 3 [K15464]
* AKT1S1 (118712213): proline-rich AKT1 substrate 1 [K16184]
* RRAGB (118706442): Ras-related GTP-binding protein A/B [K16185]
* RRAGA (118716608): Ras-related GTP-binding protein A/B [K16185]
* RRAGD (118706077): Ras-related GTP-binding protein C/D [K16186]
* RRAGC (118723956): Ras-related GTP-binding protein C/D [K16186]
* SEPTIN12 (118702738): septin-12 isoform X1 [K16938]
* SEPTIN9 (118704498): septin-9 isoform X1 [K16938]
* SEPTIN3 (118712072): neuronal-specific septin-3 isoform X1 [K16938]
* SEPTIN11 (118704927): septin-11 isoform X1 [K16939]
* SEPTIN8 (118710884): septin-8 isoform X1 [K16939]
* SEPTIN6 (118722194): septin-6 isoform X1 [K16939]
* SEPTIN2 (118709155): septin-2 [K16942]
* SEPTIN7 (118714482): septin-7 isoform X1 [K16944]
* 118721448: septin-7-like [K16944]
* ACTR2 (118717443): actin-related protein 2 isoform X1 [K17260]
* ROCK2 (118717047): rho-associated protein kinase 2 isoform X1 [K17388; EC 2.7.11.39]
* CGAS (118705992): cyclic GMP-AMP synthase [K17834; EC 2.7.7.86]
* FOXO6 (118723666): forkhead box protein O6 isoform X1 [K17847]
* ATG14 (118717676): beclin 1-associated autophagy-related key regulator isoform X1 [K17889]
* ATG16L1 (118709338): autophagy-related protein 16-1 isoform X1 [K17890]
* WIPI2 (118710778): WD repeat domain phosphoinositide-interacting protein 2 isoform X1 [K17908]
* WIPI1 (118726518): WD repeat domain phosphoinositide-interacting protein 1 isoform X1 [K17908]
* TECPR1 (118711288): tectonin beta-propeller repeat-containing protein 1 [K17988]
* PRKCE (118717316): protein kinase C epsilon type isoform X1 [K18050; EC 2.7.11.13]
* PRKCQ (118732153): protein kinase C theta type isoform X1 [K18052; EC 2.7.11.13]
* CYTH1 (118704525): cytohesin [K18441]
* CYTH3 (118711495): cytohesin [K18441]
* CYTH2 (118715976): cytohesin [K18441]
* CYTH4 (118730173): cytohesin [K18441]
* ACTR3B (118704790): actin-related protein 3B isoform X1 [K18584]
* ACTR3 (118709124): actin-related protein 3 [K18584]
* ELMO2 (118707444): engulfment and cell motility protein 2 [K18985]
* FNBP1 (118706715): formin-binding protein 1 [K20121]
* FNBP1L (118723799): formin-binding protein 1 [K20121]
* SHARPIN (118710163): sharpin isoform X1 [K20894]
* CALCOCO2 (118726533): calcium-binding and coiled-coil domain-containing protein 2 isoform X1 [K21348]
* GLMN (118722604): glomulin isoform X1 [K23345]
* WASL (118712164): neural Wiskott-Aldrich syndrome protein isoform X1 [K23612]
* TIFA (118726112): TRAF-interacting protein with FHA domain-containing protein A [K23826]
* TNIP1 (118711542): TNFAIP3-interacting protein 1 [K23829]
